Lipoprotein biosynthesis (N-acyl transfer) in Micromonospora inaquosa

Class: Protein modification. Proteins placed by automatic annotation (unreviewed entries).

Member: apolipoprotein N-acyltransferase (EC 2.3.1.269). Genes: lnt (DLJ59_02465, A0A3N9X3Z8)
  N-terminal S-1,2-diacyl-sn-glyceryl-L-cysteinyl-[lipoprotein] + a glycerophospholipid = N-acyl-S-1,2-diacyl-sn-glyceryl-L-cysteinyl-[lipoprotein] + a 2-acyl-sn-glycero-3-phospholipid + H(+) [RHEA:48228]
